L-phenylalanine biosynthesis in Maudiozyma barnettii

Class: Amino-acid biosynthesis. Proteins placed by automatic annotation (unreviewed entries).

Other members. Genes: KABA2_03S00572 (A0A8H2VDL1)
